1,4-dihydroxy-2-naphthoate biosynthesis in Costertonia aggregata

Class: Quinol/quinone metabolism. Proteins placed by automatic annotation (unreviewed entries).

Sub-pathway: 1,4-dihydroxy-2-naphthoate from chorismate
Step 2 of 7: 2-succinyl-5-enolpyruvyl-6-hydroxy-3-cyclohexene-1-carboxylic-acid synthase (EC 2.2.1.9). Genes: menD (HYG79_17955, A0A7H9AUJ1)
  isochorismate + 2-oxoglutarate + H(+) = 5-enolpyruvoyl-6-hydroxy-2-succinyl-cyclohex-3-ene-1-carboxylate + CO2 [RHEA:25593]
Step 6 of 7: 1,4-dihydroxy-2-naphthoyl-CoA synthase (EC 4.1.3.36). Genes: menB (HYG79_16580, A0A7H9ATY0)
  2-succinylbenzoyl-CoA + H(+) = 1,4-dihydroxy-2-naphthoyl-CoA + H2O [RHEA:26562]
